UDP-alpha-D-glucuronate biosynthesis in Velazquezella soli

Class: Nucleotide-sugar biosynthesis. Proteins placed by automatic annotation (unreviewed entries).

Sub-pathway: UDP-alpha-D-glucuronate from UDP-alpha-D-glucose
Step 1 of 1: UDP-glucose 6-dehydrogenase (EC 1.1.1.22). Genes: F4695_003246 (A0A7X0JN78)
  UDP-alpha-D-glucose + 2 NAD(+) + H2O = UDP-alpha-D-glucuronate + 2 NADH + 3 H(+) [RHEA:23596]
